Solute transport > carrier-mediated transport > nucleoside transporter (ENT)
Coffea canephora, MapMan bin assignment (PLAZA 5.0)

Identifier: 24.2.16
Parent bin: Solute transport > carrier-mediated transport

Genes assigned to this bin (7):
- Cc00_g11850
- Cc02_g12240
- Cc02_g12250
- Cc02_g12260
- Cc05_g05950
- Cc06_g08330
- Cc11_g14590
